Cofactor and Prosthetic Group Biosynthesis in Helicobacter mustelae 12198
Subsystem of EMBL GEMs Helicobacter mustelae 12198, a genome-scale metabolic model of Helicobacter mustelae 12198. It holds 72 reactions and 55 genes.
The model file names no subsystems; reactions are grouped by the subsystem or pathway that their identifiers have in BiGG, VMH, KEGG or MetaCyc, so a group may be only a fragment of its pathway.

- 4-Hydroxy-L-threonine + ATP -> ADP + H+ + O-Phospho-4-hydroxy-L-threonine in the cytosol. 4-Hydroxy-L-threonine kinase (EC 2.7.1), no gene assigned.
- 1-deoxy-D-xylulose 5-phosphate + NAD+ + O-Phospho-4-hydroxy-L-threonine -> CO2 + H+ + 2 H2O + NADH + Pyridoxine 5'-phosphate + Phosphate in the cytosol. Pyridoxine 5'-phosphate synthase, encoded by WP_013022378.1 and WP_013022379.1.
- NAD+ + Pyridoxine 5'-phosphate -> H+ + NADH + Pyridoxal 5'-phosphate in the cytosol. Pyridoxine 5'-phosphate oxidase (anaerboic, no gene assigned.
- 4-amino-4-deoxychorismate -> 4-Aminobenzoate + H+ + Pyruvate in the cytosol. 4-aminobenzoate synthase (EC 4.1.3.38), encoded by WP_013022827.1.
- Glyceraldehyde 3-phosphate + H+ + Pyruvate -> CO2 + 1-deoxy-D-xylulose 5-phosphate in the cytosol. 1-deoxy-D-xylulose 5-phosphate synthase (EC 2.2.1.7), encoded by WP_013023508.1.
- 1-deoxy-D-xylulose 5-phosphate + H+ + NADPH -> 2-C-methyl-D-erythritol 4-phosphate + NADP+ in the cytosol. 1-deoxy-D-xylulose reductoisomerase (EC 1.1.1.267), encoded by WP_013023123.1.
- 2-C-methyl-D-erythritol 4-phosphate + CTP + H+ -> 4-(cytidine 5'-diphospho)-2-C-methyl-D-erythritol + Diphosphate in the cytosol. 2-C-methyl-D-erythritol 4-phosphate cytidylyltransferase (EC 2.7.7.60), encoded by WP_013023673.1.
- 4-(cytidine 5'-diphospho)-2-C-methyl-D-erythritol + ATP -> 2-phospho-4-(cytidine 5'-diphospho)-2-C-methyl-D-erythritol + ADP + H+ in the cytosol. 4-(cytidine 5'-diphospho)-2-C-methyl-D-erythritol kinase (EC 2.7.1.148), encoded by WP_013023282.1.
- 2-phospho-4-(cytidine 5'-diphospho)-2-C-methyl-D-erythritol -> 2-C-methyl-D-erythritol 2,4-cyclodiphosphate + CMP in the cytosol. 2-C-methyl-D-erythritol 2,4-cyclodiphosphate synthase (EC 4.6.1.12), encoded by WP_013023673.1.
- 5-Amino-6-(5'-phosphoribosylamino)uracil + H+ + NADPH -> 5-Amino-6-(5'-phosphoribitylamino)uracil + NADP+ in the cytosol. 5-amino-6-(5-phosphoribosylamino)uracil reductase (EC 1.1.1.193), encoded by WP_013022971.1.
- 5-Amino-6-(5'-phosphoribitylamino)uracil + H2O -> 4-(1-D-Ribitylamino)-5-aminouracil + Phosphate in the cytosol. Pyrimidine phosphatase (EC 3.1.3.-), no gene assigned.
- 4-(1-D-Ribitylamino)-5-aminouracil + 3,4-dihydroxy-2-butanone 4-phosphate -> 6,7-Dimethyl-8-(1-D-ribityl)lumazine + 2 H2O + Phosphate in the cytosol. Riboflavin synthase (EC 2.5.1.78), encoded by WP_013022520.1 and WP_013023482.1.
- 2 6,7-Dimethyl-8-(1-D-ribityl)lumazine -> 4-(1-D-Ribitylamino)-5-aminouracil + Riboflavin in the cytosol. Riboflavin synthase (EC 2.5.1.9), encoded by WP_013022520.1 and WP_013023482.1.
- ATP + Riboflavin -> ADP + FMN + H+ in the cytosol. Riboflavin kinase (EC 2.7.1.26), encoded by WP_013022914.1.
- ATP + FMN + H+ -> FAD + Diphosphate in the cytosol. FMN adenylyltransferase (EC 2.7.7.2), encoded by WP_013022914.1.
- L-Aspartate + H+ -> Beta-Alanine + CO2 in the cytosol. Aspartate 1-decarboxylase (EC 4.1.1.15), encoded by WP_041913161.1.
- Beta-Alanine + ATP + (R)-Pantoate -> AMP + H+ + (R)-Pantothenate + Diphosphate in the cytosol. Pantothenate synthase (EC 6.3.2.1), encoded by WP_013022515.1.
- ATP + (R)-Pantothenate -> D-4'-Phosphopantothenate + ADP + H+ in the cytosol. Pantothenate kinase (EC 2.7.1.33), encoded by WP_013023230.1.
- D-4'-Phosphopantothenate + CTP + L-Cysteine -> N-((R)-4-Phosphopantothenoyl)-L-cysteine + CMP + H+ + Diphosphate in the cytosol. Phosphopantothenate-cysteine ligase (EC 6.3.2.5), encoded by WP_013023616.1.
- N-((R)-4-Phosphopantothenoyl)-L-cysteine + H+ -> CO2 + Pantetheine 4'-phosphate in the cytosol. Phosphopantothenoylcysteine decarboxylase (EC 4.1.1.36), encoded by WP_013023616.1.
- ATP + H+ + Pantetheine 4'-phosphate -> Dephospho-CoA + Diphosphate in the cytosol. Pantetheine-phosphate adenylyltransferase (EC 2.7.7.3), encoded by WP_013022633.1.
- ATP + Dephospho-CoA -> ADP + CoA + H+ in the cytosol. Dephospho-CoA kinase (EC 2.7.1.24), encoded by WP_013022932.1.
- L-Aspartate + O2 -> H+ + Hydrogen peroxide + Iminoaspartate in the cytosol. L-aspartate oxidase (EC 1.4.3.16), no gene assigned.
- Dihydroxyacetone phosphate + Iminoaspartate -> 2 H2O + Phosphate + Quinolinate in the cytosol. Quinolinate synthase (EC 2.5.1.72), encoded by WP_013023545.1.
- 2 H+ + 5-Phospho-alpha-D-ribose 1-diphosphate + Quinolinate -> CO2 + Nicotinate D-ribonucleotide + Diphosphate in the cytosol. Nicotinate-nucleotide diphosphorylase (carboxylating) (EC 2.4.2.19), encoded by WP_013023544.1.
- L-Cysteine + Dethiobiotin -> L-Alanine + Biotin + 2 H+ in the cytosol. Biotin synthase (ala-L producing), encoded by WP_013022454.1.
- Dethiobiotin + 2 Sulfur <-> Biotin + Hydrogen sulfide in the cytosol. Biotin synthase (EC 2.8.1.6), no gene assigned.
- D-Ribulose 5-phosphate -> 3,4-dihydroxy-2-butanone 4-phosphate + Formate + H+ in the cytosol. 3,4-Dihydroxy-2-butanone-4-phosphate synthase (EC 4.1.99.12), encoded by WP_013023527.1.
- ATP + Dihydropteroate + L-Glutamate -> ADP + 7,8-Dihydrofolate + H+ + Phosphate in the cytosol. Dihydrofolate synthase (EC 6.3.2.17), encoded by WP_013023331.1.
- 7,8-Dihydrofolate + H+ + NADPH <-> NADP+ + 5,6,7,8-Tetrahydrofolate in the cytosol. Dihydrofolate reductase (EC 1.5.1.3), no gene assigned.
- H+ + 1-hydroxy-2-methyl-2-(E)-butenyl 4-diphosphate + NADH -> Dimethylallyl diphosphate + H2O + NAD+ in the cytosol. 1-hydroxy-2-methyl-2-(E)-butenyl 4-diphosphate reductase (dmpp) (EC 1.17.1.2), encoded by WP_013022420.1 or WP_041913018.1.
- Dimethylallyl diphosphate + Isopentenyl diphosphate -> Geranyl diphosphate + Diphosphate in the cytosol. Dimethylallyltranstransferase (EC 2.5.1.1), encoded by WP_013023312.1.
- Geranyl diphosphate + Isopentenyl diphosphate -> Farnesyl diphosphate + Diphosphate in the cytosol. Geranyltranstransferase (EC 2.5.1.10), encoded by WP_013023312.1.
- Farnesyl diphosphate + 5 Isopentenyl diphosphate -> All-trans-Octaprenyl diphosphate + 5 Diphosphate in the cytosol. Octaprenyl pyrophosphate synthase (EC 2.5.1.90), encoded by WP_041913199.1.
- 1,4-Dihydroxy-2-naphthoate + All-trans-Octaprenyl diphosphate -> 2-Demethylmenaquinone 8 + CO2 + H+ + Diphosphate in the cytosol. 1,4-dihydroxy-2-naphthoate octaprenyltransferase, no gene assigned.
- 2-Demethylmenaquinone 8 + S-Adenosyl-L-methionine -> S-Adenosyl-L-homocysteine + H+ + Menaquinone 8 in the cytosol. S-adenosylmethione:2-demethylmenaquinone methyltransferase, no gene assigned.
- 4-Hydroxybenzoate + All-trans-Octaprenyl diphosphate -> 3-Octaprenyl-4-hydroxybenzoate + Diphosphate in the cytosol. Hydroxybenzoate octaprenyltransferase (EC 2.5.1.39), no gene assigned.
- 3-Octaprenyl-4-hydroxybenzoate + H+ -> 2-Octaprenylphenol + CO2 in the cytosol. Octaprenyl-hydroxybenzoate decarboxylase (EC 4.1.1.98), encoded by WP_013022706.1 or WP_041913257.1.
- 2-Octaprenylphenol + 0.5 O2 -> 2-Octaprenyl-6-hydroxyphenol in the cytosol. 2-Octaprenylphenol hydroxylase, no gene assigned.
- Farnesyl diphosphate + 8 Isopentenyl diphosphate -> 8 Diphosphate + Undecaprenyl diphosphate in the cytosol. Undecaprenyl diphosphate synthase (EC 2.5.1, 2.5.1.31, 2.5.1.), encoded by WP_013023653.1.
- ATP + GDP -> AMP + H+ + Guanosine 3',5'-bis(diphosphate) in the cytosol. GDP diphosphokinase (EC 2.7.6.5), encoded by WP_013022938.1.
- H2O + Guanosine 3',5'-bis(diphosphate) -> GDP + Diphosphate in the cytosol. Guanosine-3',5'-bis(diphosphate) 3'-diphosphatase (EC 3.1.7.2), encoded by WP_013022938.1.
- Reduced glutathione + H2O -> Cys-Gly + L-Glutamate in the periplasm. Glutathione hydralase (periplasmic) (EC 3.4.19, 3.4.19.13), no gene assigned.
- GTP + H2O -> 2-Amino-4-hydroxy-6-(erythro-1,2,3-trihydroxypropyl)dihydropteridine triphosphate + Formate + H+ in the cytosol. GTP cyclohydrolase I (EC 3.5.4.16), encoded by WP_013022751.1 or WP_013023562.1.
- 2-Amino-4-hydroxy-6-(erythro-1,2,3-trihydroxypropyl)dihydropteridine triphosphate + H2O -> Dihydroneopterin monophosphate + H+ + Diphosphate in the cytosol. Dihydroneopterin triphosphate pyrophosphatase (EC 3.6.1.67), encoded by WP_013022501.1 or WP_013023624.1.
- Dihydroneopterin monophosphate + H2O -> Dihydroneopterin + Phosphate in the cytosol. Dihydroneopterin monophosphate dephosphorylase (EC 3.6.1.-), encoded by WP_013022501.1 or WP_013023624.1.
- ATP + GTP -> AMP + Guanosine 3'-diphosphate 5'-triphosphate + H+ in the cytosol. GTP diphosphokinase (EC 2.7.6.5), encoded by WP_013022938.1.
- Guanosine 3'-diphosphate 5'-triphosphate + H2O -> GTP + Diphosphate in the cytosol. Guanosine 3'-diphosphate 5'-triphosphate 3'-diphosphatase (EC 3.1.7.2), encoded by WP_013022938.1.
- H+ + 1-hydroxy-2-methyl-2-(E)-butenyl 4-diphosphate + NADH -> H2O + Isopentenyl diphosphate + NAD+ in the cytosol. 1-hydroxy-2-methyl-2-(E)-butenyl 4-diphosphate reductase (ipdp) (EC 1.17.1.2), encoded by WP_013022420.1 or WP_041913018.1.
- 3-Methyl-2-oxobutanoate + H2O + 5,10-Methylenetetrahydrofolate -> 2-Dehydropantoate + 5,6,7,8-Tetrahydrofolate in the cytosol. 3-methyl-2-oxobutanoate hydroxymethyltransferase (EC 2.1.2.11), encoded by WP_013022537.1.
- 2-Dehydropantoate + H+ + NADPH -> NADP+ + (R)-Pantoate in the cytosol. 2-dehydropantoate 2-reductase (EC 1.1.1.169), encoded by WP_013023503.1.
- H2O + NAD+ -> AMP + 2 H+ + NMN in the cytosol. NAD diphosphatase (EC 3.6.1.9), encoded by WP_041913133.1.
- ATP + H+ + NMN -> NAD+ + Diphosphate in the cytosol. Nicotinamide-nucleotide adenylyltransferase (EC 2.7.7.18), encoded by WP_013023515.1.
- ATP + NAD+ -> ADP + H+ + NADP+ in the cytosol. NAD kinase (EC 2.7.1.23), encoded by WP_013023485.1.
- ATP + Deamino-NAD+ + Ammonium -> AMP + H+ + NAD+ + Diphosphate in the cytosol. NAD synthase (nh3) (EC 6.3.1.5), encoded by WP_013022928.1.
- ATP + Thiamin -> ADP + H+ + Thiamin monophosphate in the cytosol. Thiamine kinase (EC 2.7.1.89), no gene assigned.
- ATP + Thiamin monophosphate -> ADP + Thiamine diphosphate in the cytosol. Thiamine-phosphate kinase (EC 2.7.4.16), no gene assigned.
- 5'-Deoxyadenosine + H2O -> 5'-deoxyribose + Adenine in the cytosol. 5'-deoxyadenosine nuclosidase, no gene assigned.
- [2Fe-2S] iron-sulfur cluster + S-Adenosyl-L-methionine + Dethiobiotin -> [2Fe-1S] desulfurated iron-sulfur cluster + Biotin + 5'-Deoxyadenosine + H+ + L-Methionine in the cytosol. Biotin synthase, no gene assigned.
- [2Fe-1S] desulfurated iron-sulfur cluster + IscS with bound sulfur + IscU scaffold protein -> 4 H+ + IscS sulfur acceptor protein + IscU with bound [2Fe-2S] cluster in the cytosol. ISC [2Fe-2S] regeneration, encoded by WP_013023431.1 and WP_013023432.1.
- L-Cysteine + IscS sulfur acceptor protein -> L-Alanine + IscS with bound sulfur in the cytosol. ISC Cysteine desulfuration, encoded by WP_013023431.1.
- 4 H+ + IscU with bound [2Fe-2S] cluster -> [2Fe-2S] iron-sulfur cluster + IscU scaffold protein in the cytosol. ISC [2Fe-2S] Transfer, encoded by WP_013023431.1 and WP_013023432.1.
- Coproporphyrinogen III + 2 H+ + O2 -> 2 CO2 + 2 H2O + Protoporphyrinogen IX in the cytosol. Coproporphyrinogen oxidase (O2 required) (EC 1.3.3.3), encoded by WP_013022499.1 and WP_013023324.1.
- 1.5 O2 + Protoporphyrinogen IX -> 3 H2O + Protoporphyrin in the cytosol. Protoporphyrinogen oxidase (aerobic) (EC 1.3.3.4), encoded by WP_013022552.1 or WP_013023173.1.
- Fe2+ + Protoporphyrin -> 2 H+ + Protoheme in the cytosol. Ferrochelatase (EC 4.99.1.1), encoded by WP_013022487.1.
- L-Glutamate 1-semialdehyde <-> 5-Amino-4-oxopentanoate in the cytosol. Glutamate-1-semialdehyde aminotransferase (EC 5.4.3.8), encoded by WP_013023395.1.
- 2 5-Amino-4-oxopentanoate -> H+ + 2 H2O + Porphobilinogen in the cytosol. Porphobilinogen synthase (EC 4.2.1.24), encoded by WP_013023254.1.
- H2O + 4 Porphobilinogen -> Hydroxymethylbilane + 4 Ammonium in the cytosol. Hydroxymethylbilane synthase (EC 4.3.1.8), encoded by WP_013023582.1.
- Hydroxymethylbilane -> H2O + Uroporphyrinogen III in the cytosol. Uroporphyrinogen-III synthase (EC 4.2.1.75), encoded by WP_013023343.1.
- 4 H+ + Uroporphyrinogen III -> 4 CO2 + Coproporphyrinogen III in the cytosol. Uroporphyrinogen decarboxylase (uroporphyrinogen III) (EC 4.1.1.37), encoded by WP_013023161.1.
- L-Glutamyl-tRNA(Glu) + H+ + NADPH -> L-Glutamate 1-semialdehyde + NADP+ + TRNA (Glu) in the cytosol. Glutamyl-tRNA reductase (EC 1.2.1.70), encoded by WP_013023585.1.
- ATP + L-Glutamate + TRNA (Glu) -> AMP + L-Glutamyl-tRNA(Glu) + Diphosphate in the cytosol. Glutamyl-tRNA synthetase (EC 6.1.1.24), encoded by WP_013022567.1 and WP_041913264.1.

Genes: WP_013022827.1, WP_013022971.1, WP_041913161.1, WP_013022454.1, WP_013023282.1, WP_013022499.1, WP_013023324.1, WP_013023527.1, WP_013023331.1, WP_013023312.1, WP_013022420.1, WP_041913018.1, WP_013022501.1, WP_013023624.1, WP_013022932.1, WP_013023503.1, WP_013023123.1, WP_013023508.1, WP_013022487.1, WP_013022914.1, WP_013023395.1, WP_013022938.1, WP_013023585.1, WP_013022567.1, WP_041913264.1, WP_013022751.1, WP_013023562.1, WP_013023582.1, WP_013023431.1, WP_013023432.1, WP_013023673.1, WP_013022537.1, WP_041913133.1, WP_013023485.1, WP_013022928.1, WP_013023515.1, WP_013023544.1, WP_041913199.1, WP_013022706.1, WP_041913257.1, WP_013022515.1, WP_013022378.1, WP_013022379.1, WP_013023230.1, WP_013023254.1, WP_013023616.1, WP_013022552.1, WP_013023173.1, WP_013022633.1, WP_013023545.1, WP_013022520.1, WP_013023482.1, WP_013023653.1, WP_013023343.1, WP_013023161.1